Fatty acid biosynthesis - Hartmannibacter diazotrophicus
KEGG pathway hdi00061
Organism: Hartmannibacter diazotrophicus (Prokaryotes > Bacteria > Alphaproteobacteria > Hartmannibacter)
Projected from a reference pathway through KEGG orthologs, so not all of it need apply to this organism.
Class: Metabolism > Lipid metabolism

## Fatty acid biosynthesis, elongation (module M00083, complete in this genome)
1. Acetyl-[acyl-carrier protein] + Malonyl-[acyl-carrier protein] => Acetoacetyl-[acp]. Acetyl-[acyl-carrier protein] + Malonyl-[acyl-carrier protein] <=> Acetoacetyl-[acp] + CO2 + Acyl-carrier protein (R04355, EC 2.3.1.179, 2.3.1.41). Catalysed by 3-oxoacyl-[acyl-carrier-protein] synthase I: fabB (HDIA_4402); 3-oxoacyl-[acyl-carrier-protein] synthase II: fabF (HDIA_1820).
2. Acetoacetyl-[acp] <=> (3R)-3-Hydroxybutanoyl-[acyl-carrier protein]. (3R)-3-Hydroxybutanoyl-[acyl-carrier protein] + NADP+ <=> Acetoacetyl-[acp] + NADPH + H+ (R04533, EC 1.1.1.100). Catalysed by 3-oxoacyl-[acyl-carrier protein] reductase: fabG_1 (HDIA_0210), fabG_3 (HDIA_0386), fabG_11 (HDIA_1637), fabG_12 (HDIA_1703), fabG_13 (HDIA_1818), fabG_16 (HDIA_2609), fabG_19 (HDIA_3273), HDIA_3936, fabG_22 (HDIA_4211), fabG_24 (HDIA_4424).
3. (3R)-3-Hydroxybutanoyl-[acyl-carrier protein] <=> But-2-enoyl-[acyl-carrier protein]. (3R)-3-Hydroxybutanoyl-[acyl-carrier protein] <=> But-2-enoyl-[acyl-carrier protein] + H2O (R04428, EC 4.2.1.59). Catalysed by 3-hydroxyacyl-[acyl-carrier protein] dehydratase / trans-2-decenoyl-[acyl-carrier protein] isomerase: fabA (HDIA_4403); 3-hydroxyacyl-[acyl-carrier-protein] dehydratase: fabZ (HDIA_1404).
4. But-2-enoyl-[acyl-carrier protein] <=> Butyryl-[acp]. Butyryl-[acp] + NAD+ <=> But-2-enoyl-[acyl-carrier protein] + NADH + H+ (R04429, EC 1.3.1.9). Catalysed by enoyl-[acyl-carrier protein] reductase I: fabI_1 (HDIA_1202), fabI_2 (HDIA_1597), fabI_3 (HDIA_4401). Alternatively: Butyryl-[acp] + NADP+ <=> But-2-enoyl-[acyl-carrier protein] + NADPH + H+ (R04430, EC 1.3.1.10). Catalysed by enoyl-[acyl-carrier protein] reductase I: fabI_1, fabI_2, fabI_3.
5. Butyryl-[acp] + Malonyl-[acyl-carrier protein] => 3-Oxohexanoyl-[acp]. Butyryl-[acp] + Malonyl-[acyl-carrier protein] <=> 3-Oxohexanoyl-[acp] + CO2 + Acyl-carrier protein (R04952, EC 2.3.1.179, 2.3.1.41). Catalysed by 3-oxoacyl-[acyl-carrier-protein] synthase I: fabB; 3-oxoacyl-[acyl-carrier-protein] synthase II: fabF.
6. 3-Oxohexanoyl-[acp] <=> (3R)-3-Hydroxyhexanoyl-[acyl-carrier protein]. (3R)-3-Hydroxyhexanoyl-[acyl-carrier protein] + NADP+ <=> 3-Oxohexanoyl-[acp] + NADPH + H+ (R04953, EC 1.1.1.100). Catalysed by 3-oxoacyl-[acyl-carrier protein] reductase: fabG_1, fabG_3, fabG_11, fabG_12, fabG_13, fabG_16, fabG_19, HDIA_3936, fabG_22, fabG_24.
7. (3R)-3-Hydroxyhexanoyl-[acyl-carrier protein] <=> trans-Hex-2-enoyl-[acp]. (3R)-3-Hydroxyhexanoyl-[acyl-carrier protein] <=> trans-Hex-2-enoyl-[acp] + H2O (R04954, EC 4.2.1.59). Catalysed by 3-hydroxyacyl-[acyl-carrier protein] dehydratase / trans-2-decenoyl-[acyl-carrier protein] isomerase: fabA; 3-hydroxyacyl-[acyl-carrier-protein] dehydratase: fabZ.
8. trans-Hex-2-enoyl-[acp] <=> Hexanoyl-[acp]. Hexanoyl-[acp] + NAD+ <=> trans-Hex-2-enoyl-[acp] + NADH + H+ (R04955, EC 1.3.1.9). Catalysed by enoyl-[acyl-carrier protein] reductase I: fabI_1, fabI_2, fabI_3. Alternatively: Hexanoyl-[acp] + NADP+ <=> trans-Hex-2-enoyl-[acp] + NADPH + H+ (R04956, EC 1.3.1.10). Catalysed by enoyl-[acyl-carrier protein] reductase I: fabI_1, fabI_2, fabI_3.
9. Hexanoyl-[acp] + Malonyl-[acyl-carrier protein] => 3-Oxooctanoyl-[acp]. Hexanoyl-[acp] + Malonyl-[acyl-carrier protein] <=> 3-Oxooctanoyl-[acp] + CO2 + Acyl-carrier protein (R04957, EC 2.3.1.179, 2.3.1.41). Catalysed by 3-oxoacyl-[acyl-carrier-protein] synthase I: fabB; 3-oxoacyl-[acyl-carrier-protein] synthase II: fabF.
10. 3-Oxooctanoyl-[acp] <=> (3R)-3-Hydroxyoctanoyl-[acyl-carrier protein]. (3R)-3-Hydroxyoctanoyl-[acyl-carrier protein] + NADP+ <=> 3-Oxooctanoyl-[acp] + NADPH + H+ (R04536, EC 1.1.1.100). Catalysed by 3-oxoacyl-[acyl-carrier protein] reductase: fabG_1, fabG_3, fabG_11, fabG_12, fabG_13, fabG_16, fabG_19, HDIA_3936, fabG_22, fabG_24.
11. (3R)-3-Hydroxyoctanoyl-[acyl-carrier protein] <=> trans-Oct-2-enoyl-[acp]. (3R)-3-Hydroxyoctanoyl-[acyl-carrier protein] <=> trans-Oct-2-enoyl-[acp] + H2O (R04537, EC 4.2.1.59). Catalysed by 3-hydroxyacyl-[acyl-carrier protein] dehydratase / trans-2-decenoyl-[acyl-carrier protein] isomerase: fabA; 3-hydroxyacyl-[acyl-carrier-protein] dehydratase: fabZ.
12. trans-Oct-2-enoyl-[acp] <=> Octanoyl-[acp]. Octanoyl-[acp] + NAD+ <=> trans-Oct-2-enoyl-[acp] + NADH + H+ (R04958, EC 1.3.1.9). Catalysed by enoyl-[acyl-carrier protein] reductase I: fabI_1, fabI_2, fabI_3. Alternatively: Octanoyl-[acp] + NADP+ <=> trans-Oct-2-enoyl-[acp] + NADPH + H+ (R04959, EC 1.3.1.10). Catalysed by enoyl-[acyl-carrier protein] reductase I: fabI_1, fabI_2, fabI_3.
13. Octanoyl-[acp] + Malonyl-[acyl-carrier protein] => 3-Oxodecanoyl-[acp]. Octanoyl-[acp] + Malonyl-[acyl-carrier protein] <=> 3-Oxodecanoyl-[acp] + CO2 + Acyl-carrier protein (R04960, EC 2.3.1.179, 2.3.1.41). Catalysed by 3-oxoacyl-[acyl-carrier-protein] synthase I: fabB; 3-oxoacyl-[acyl-carrier-protein] synthase II: fabF.
14. 3-Oxodecanoyl-[acp] <=> (3R)-3-Hydroxydecanoyl-[acyl-carrier protein]. (3R)-3-Hydroxydecanoyl-[acyl-carrier protein] + NADP+ <=> 3-Oxodecanoyl-[acp] + NADPH (R04534, EC 1.1.1.100). Catalysed by 3-oxoacyl-[acyl-carrier protein] reductase: fabG_1, fabG_3, fabG_11, fabG_12, fabG_13, fabG_16, fabG_19, HDIA_3936, fabG_22, fabG_24.
15. (3R)-3-Hydroxydecanoyl-[acyl-carrier protein] <=> trans-Dec-2-enoyl-[acp]. (3R)-3-Hydroxydecanoyl-[acyl-carrier protein] <=> trans-Dec-2-enoyl-[acp] + H2O (R04535, EC 4.2.1.59). Catalysed by 3-hydroxyacyl-[acyl-carrier protein] dehydratase / trans-2-decenoyl-[acyl-carrier protein] isomerase: fabA; 3-hydroxyacyl-[acyl-carrier-protein] dehydratase: fabZ.
16. trans-Dec-2-enoyl-[acp] <=> Decanoyl-[acp]. Decanoyl-[acp] + NAD+ <=> trans-Dec-2-enoyl-[acp] + NADH + H+ (R04961, EC 1.3.1.9). Catalysed by enoyl-[acyl-carrier protein] reductase I: fabI_1, fabI_2, fabI_3. Alternatively: Decanoyl-[acp] + NADP+ <=> trans-Dec-2-enoyl-[acp] + NADPH + H+ (R04962, EC 1.3.1.10). Catalysed by enoyl-[acyl-carrier protein] reductase I: fabI_1, fabI_2, fabI_3.
17. Decanoyl-[acp] + Malonyl-[acyl-carrier protein] => 3-Oxododecanoyl-[acp]. Decanoyl-[acp] + Malonyl-[acyl-carrier protein] <=> 3-Oxododecanoyl-[acp] + CO2 + Acyl-carrier protein (R04963, EC 2.3.1.179, 2.3.1.41). Catalysed by 3-oxoacyl-[acyl-carrier-protein] synthase I: fabB; 3-oxoacyl-[acyl-carrier-protein] synthase II: fabF.
18. 3-Oxododecanoyl-[acp] <=> (3R)-3-Hydroxydodecanoyl-[acyl-carrier protein]. (3R)-3-Hydroxydodecanoyl-[acyl-carrier protein] + NADP+ <=> 3-Oxododecanoyl-[acp] + NADPH + H+ (R04964, EC 1.1.1.100). Catalysed by 3-oxoacyl-[acyl-carrier protein] reductase: fabG_1, fabG_3, fabG_11, fabG_12, fabG_13, fabG_16, fabG_19, HDIA_3936, fabG_22, fabG_24.
19. (3R)-3-Hydroxydodecanoyl-[acyl-carrier protein] <=> trans-Dodec-2-enoyl-[acp]. (3R)-3-Hydroxydodecanoyl-[acyl-carrier protein] <=> trans-Dodec-2-enoyl-[acp] + H2O (R04965, EC 4.2.1.59). Catalysed by 3-hydroxyacyl-[acyl-carrier protein] dehydratase / trans-2-decenoyl-[acyl-carrier protein] isomerase: fabA; 3-hydroxyacyl-[acyl-carrier-protein] dehydratase: fabZ.
20. trans-Dodec-2-enoyl-[acp] <=> Dodecanoyl-[acyl-carrier protein]. Dodecanoyl-[acyl-carrier protein] + NAD+ <=> trans-Dodec-2-enoyl-[acp] + NADH + H+ (R04724, EC 1.3.1.9). Catalysed by enoyl-[acyl-carrier protein] reductase I: fabI_1, fabI_2, fabI_3. Alternatively: Dodecanoyl-[acyl-carrier protein] + NADP+ <=> trans-Dodec-2-enoyl-[acp] + NADPH + H+ (R04725, EC 1.3.1.10). Catalysed by enoyl-[acyl-carrier protein] reductase I: fabI_1, fabI_2, fabI_3.
21. Dodecanoyl-[acyl-carrier protein] + Malonyl-[acyl-carrier protein] => 3-Oxotetradecanoyl-[acp]. Dodecanoyl-[acyl-carrier protein] + Malonyl-[acyl-carrier protein] <=> 3-Oxotetradecanoyl-[acp] + CO2 + Acyl-carrier protein (R04726, EC 2.3.1.179, 2.3.1.41). Catalysed by 3-oxoacyl-[acyl-carrier-protein] synthase I: fabB; 3-oxoacyl-[acyl-carrier-protein] synthase II: fabF.
22. 3-Oxotetradecanoyl-[acp] <=> (3R)-3-Hydroxytetradecanoyl-[acyl-carrier protein]. (3R)-3-Hydroxytetradecanoyl-[acyl-carrier protein] + NADP+ <=> 3-Oxotetradecanoyl-[acp] + NADPH + H+ (R04566, EC 1.1.1.100). Catalysed by 3-oxoacyl-[acyl-carrier protein] reductase: fabG_1, fabG_3, fabG_11, fabG_12, fabG_13, fabG_16, fabG_19, HDIA_3936, fabG_22, fabG_24.
23. (3R)-3-Hydroxytetradecanoyl-[acyl-carrier protein] <=> trans-Tetradec-2-enoyl-[acp]. (3R)-3-Hydroxytetradecanoyl-[acyl-carrier protein] <=> trans-Tetradec-2-enoyl-[acp] + H2O (R04568, EC 4.2.1.59). Catalysed by 3-hydroxyacyl-[acyl-carrier protein] dehydratase / trans-2-decenoyl-[acyl-carrier protein] isomerase: fabA; 3-hydroxyacyl-[acyl-carrier-protein] dehydratase: fabZ.
24. trans-Tetradec-2-enoyl-[acp] <=> Tetradecanoyl-[acp]. Tetradecanoyl-[acp] + NAD+ <=> trans-Tetradec-2-enoyl-[acp] + NADH + H+ (R04966, EC 1.3.1.9). Catalysed by enoyl-[acyl-carrier protein] reductase I: fabI_1, fabI_2, fabI_3. Alternatively: Tetradecanoyl-[acp] + NADP+ <=> trans-Tetradec-2-enoyl-[acp] + NADPH + H+ (R04967, EC 1.3.1.10). Catalysed by enoyl-[acyl-carrier protein] reductase I: fabI_1, fabI_2, fabI_3.
25. Tetradecanoyl-[acp] + Malonyl-[acyl-carrier protein] => 3-Oxohexadecanoyl-[acp]. Tetradecanoyl-[acp] + Malonyl-[acyl-carrier protein] <=> 3-Oxohexadecanoyl-[acp] + CO2 + Acyl-carrier protein (R04968, EC 2.3.1.179, 2.3.1.41). Catalysed by 3-oxoacyl-[acyl-carrier-protein] synthase I: fabB; 3-oxoacyl-[acyl-carrier-protein] synthase II: fabF.
26. 3-Oxohexadecanoyl-[acp] <=> (3R)-3-Hydroxypalmitoyl-[acyl-carrier protein]. (3R)-3-Hydroxypalmitoyl-[acyl-carrier protein] + NADP+ <=> 3-Oxohexadecanoyl-[acp] + NADPH + H+ (R04543, EC 1.1.1.100). Catalysed by 3-oxoacyl-[acyl-carrier protein] reductase: fabG_1, fabG_3, fabG_11, fabG_12, fabG_13, fabG_16, fabG_19, HDIA_3936, fabG_22, fabG_24.
27. (3R)-3-Hydroxypalmitoyl-[acyl-carrier protein] <=> trans-Hexadec-2-enoyl-[acp]. (3R)-3-Hydroxypalmitoyl-[acyl-carrier protein] <=> trans-Hexadec-2-enoyl-[acp] + H2O (R04544, EC 4.2.1.59). Catalysed by 3-hydroxyacyl-[acyl-carrier protein] dehydratase / trans-2-decenoyl-[acyl-carrier protein] isomerase: fabA; 3-hydroxyacyl-[acyl-carrier-protein] dehydratase: fabZ.
28. trans-Hexadec-2-enoyl-[acp] <=> Hexadecanoyl-[acp]. Hexadecanoyl-[acp] + NAD+ <=> trans-Hexadec-2-enoyl-[acp] + NADH + H+ (R04969, EC 1.3.1.9). Catalysed by enoyl-[acyl-carrier protein] reductase I: fabI_1, fabI_2, fabI_3. Alternatively: Hexadecanoyl-[acp] + NADP+ <=> trans-Hexadec-2-enoyl-[acp] + NADPH + H+ (R04970, EC 1.3.1.10). Catalysed by enoyl-[acyl-carrier protein] reductase I: fabI_1, fabI_2, fabI_3.

## Fatty acid biosynthesis, initiation (module M00082, complete in this genome)
1. Acetyl-CoA <=> Malonyl-CoA. ATP + Acetyl-CoA + HCO3- <=> ADP + Orthophosphate + Malonyl-CoA (R00742, EC 6.4.1.2). Catalysed by acetyl-CoA carboxylase, biotin carboxylase subunit: accC (HDIA_1879); acetyl-CoA carboxylase carboxyl transferase subunit alpha: accA (HDIA_4315); acetyl-CoA carboxylase carboxyl transferase subunit beta: accD (HDIA_4586); acetyl-CoA carboxylase biotin carboxyl carrier protein: accB (HDIA_1880).
2. Malonyl-CoA => Malonyl-[acyl-carrier protein]. Malonyl-CoA + Acyl-carrier protein <=> CoA + Malonyl-[acyl-carrier protein] (R01626, EC 2.3.1.39). Catalysed by [acyl-carrier-protein] S-malonyltransferase: fabD_1 (HDIA_0497), fabD_2 (HDIA_1817).
3. From the substrate of step 1: Acetyl-CoA => Acetyl-[acyl-carrier protein]. Reaction R01624. No gene is listed for this step.
4. Acetyl-[acyl-carrier protein] + Malonyl-[acyl-carrier protein] => Acetoacetyl-[acp]. Reaction R04355 (fabB, fabF), as in step 1 of module M00083.
Alternative to steps 3-4: Acetyl-CoA + Malonyl-[acyl-carrier protein] => Acetoacetyl-[acp]. Acetyl-CoA + Malonyl-[acyl-carrier protein] <=> Acetoacetyl-[acp] + CoA + CO2 (R10707, EC 2.3.1.180). Catalysed by 3-oxoacyl-[acyl-carrier-protein] synthase III: nphT7 (HDIA_0509), fabH (HDIA_2640).

## Further reactions
Hexadecanoic acid => Palmitoyl-CoA. ATP + Hexadecanoic acid + CoA <=> AMP + Palmitoyl-CoA + Diphosphate (R01280, EC 6.2.1.3). Catalysed by long-chain-fatty-acid---CoA ligase: fadD (HDIA_0110), lcfB_1 (HDIA_0354), lcfB_3 (HDIA_4453).
Acyl-[acyl-carrier protein] + Malonyl-[acyl-carrier protein] => 3-Oxoacyl-[acyl-carrier protein]. Acyl-[acyl-carrier protein] + Malonyl-[acyl-carrier protein] <=> 3-Oxoacyl-[acyl-carrier protein] + CO2 + Acyl-carrier protein (R02768, EC 2.3.1.179, 2.3.1.41). Catalysed by 3-oxoacyl-[acyl-carrier-protein] synthase I: fabB; 3-oxoacyl-[acyl-carrier-protein] synthase II: fabF.
3-Oxoacyl-[acyl-carrier protein] <=> (3R)-3-Hydroxyacyl-[acyl-carrier protein]. (3R)-3-Hydroxyacyl-[acyl-carrier protein] + NADP+ <=> 3-Oxoacyl-[acyl-carrier protein] + NADPH + H+ (R02767, EC 1.1.1.100). Catalysed by 3-oxoacyl-[acyl-carrier protein] reductase: fabG_1, fabG_3, fabG_11, fabG_12, fabG_13, fabG_16, fabG_19, HDIA_3936, fabG_22, fabG_24.
(3R)-3-Hydroxyacyl-[acyl-carrier protein] <=> trans-2,3-Dehydroacyl-[acyl-carrier protein]. (3R)-3-Hydroxyacyl-[acyl-carrier protein] <=> trans-2,3-Dehydroacyl-[acyl-carrier protein] + H2O (R10208, EC 4.2.1.59). Catalysed by 3-hydroxyacyl-[acyl-carrier protein] dehydratase / trans-2-decenoyl-[acyl-carrier protein] isomerase: fabA; 3-hydroxyacyl-[acyl-carrier-protein] dehydratase: fabZ.
trans-2,3-Dehydroacyl-[acyl-carrier protein] <=> Acyl-[acyl-carrier protein]. Acyl-[acyl-carrier protein] + NAD+ <=> trans-2,3-Dehydroacyl-[acyl-carrier protein] + NADH + H+ (R01403, EC 1.3.1.9). Catalysed by enoyl-[acyl-carrier protein] reductase I: fabI_1, fabI_2, fabI_3.
trans-2,3-Dehydroacyl-[acyl-carrier protein] <=> Acyl-[acyl-carrier protein]. Acyl-[acyl-carrier protein] + NADP+ <=> trans-2,3-Dehydroacyl-[acyl-carrier protein] + NADPH + H+ (R01404, EC 1.3.1.10). Catalysed by enoyl-[acyl-carrier protein] reductase I: fabI_1, fabI_2, fabI_3.
Hexadecanoyl-[acp] + Malonyl-[acyl-carrier protein] => 3-Oxostearoyl-[acp]. Hexadecanoyl-[acp] + Malonyl-[acyl-carrier protein] <=> 3-Oxostearoyl-[acp] + Acyl-carrier protein + CO2 (R07762, EC 2.3.1.179, 2.3.1.41). Catalysed by 3-oxoacyl-[acyl-carrier-protein] synthase I: fabB; 3-oxoacyl-[acyl-carrier-protein] synthase II: fabF.
3-Oxostearoyl-[acp] <=> (3R)-3-Hydroxyoctadecanoyl-[acyl-carrier protein]. 3-Oxostearoyl-[acp] + NADPH + H+ <=> (3R)-3-Hydroxyoctadecanoyl-[acyl-carrier protein] + NADP+ (R07763, EC 1.1.1.100). Catalysed by 3-oxoacyl-[acyl-carrier protein] reductase: fabG_1, fabG_3, fabG_11, fabG_12, fabG_13, fabG_16, fabG_19, HDIA_3936, fabG_22, fabG_24.
(3R)-3-Hydroxyoctadecanoyl-[acyl-carrier protein] <=> (2E)-Octadecenoyl-[acp]. (3R)-3-Hydroxyoctadecanoyl-[acyl-carrier protein] <=> (2E)-Octadecenoyl-[acp] + H2O (R07764, EC 2.3.1.-, 4.2.1.-). Catalysed by 3-hydroxyacyl-[acyl-carrier-protein] dehydratase: fabZ.
(2E)-Octadecenoyl-[acp] <=> Octadecanoyl-[acyl-carrier protein]. (2E)-Octadecenoyl-[acp] + NADH + H+ <=> Octadecanoyl-[acyl-carrier protein] + NAD+ (R07765, EC 1.3.1.9). Catalysed by enoyl-[acyl-carrier protein] reductase I: fabI_1, fabI_2, fabI_3.
trans-Dec-2-enoyl-[acp] <=> cis-Dec-3-enoyl-[acp] (R07639, EC 5.3.3.14). Catalysed by 3-hydroxyacyl-[acyl-carrier protein] dehydratase / trans-2-decenoyl-[acyl-carrier protein] isomerase: fabA.
Long-chain fatty acid => Long-chain acyl-CoA. ATP + Long-chain fatty acid + CoA <=> AMP + Diphosphate + Long-chain acyl-CoA (R00390, EC 6.2.1.3). Catalysed by long-chain-fatty-acid---CoA ligase: fadD, lcfB_1, lcfB_3.

## Other genes on the map
acpP (HDIA_1819): Acyl carrier protein [K02078]

## Modules complete in this genome
beta-Oxidation, acyl-CoA synthesis (M00086)
Fatty acid biosynthesis, initiation (M00082)
Fatty acid biosynthesis, elongation (M00083)
